Glutathione metabolism - Sphingobacterium sp. DR205
KEGG pathway spdr00480
Organism: Sphingobacterium sp. DR205 (Prokaryotes > Bacteria > Bacteroidota > Sphingobacterium)
Derived from the reference map by orthology, which does not show that the pathway is active here.
Class: Metabolism > Metabolism of other amino acids

Reactions
* gamma-L-Glutamyl-L-cysteine => Glutathione. ATP + gamma-L-Glutamyl-L-cysteine + Glycine <=> ADP + Orthophosphate + Glutathione (R00497, EC 6.3.2.3). Catalysed by glutathione synthase: G6053_20665.
* 5-Oxoproline => L-Glutamate. ATP + 5-Oxoproline + 2 H2O <=> ADP + Orthophosphate + L-Glutamate (R00251, EC 3.5.2.9). Catalysed by 5-oxoprolinase (ATP-hydrolysing) subunit A: G6053_06355.
* Glutathione => Glutathione disulfide. Hydrogen peroxide + 2 Glutathione <=> Glutathione disulfide + 2 H2O (R00274, EC 1.11.1.9). Catalysed by glutathione peroxidase: G6053_05635, G6053_13815.
* Glutathione => Cys-Gly + L-Glutamate. Glutathione + H2O <=> Cys-Gly + L-Glutamate (R00494, EC 3.4.19.13). Catalysed by gamma-glutamyltranspeptidase / glutathione hydrolase: ggt (G6053_02385).
* Cys-Gly => Glycine + L-Cysteine. Cys-Gly + H2O <=> L-Cysteine + Glycine (R00899, EC 3.4.11.2, 3.4.13.-). Catalysed by aminopeptidase N: G6053_03470; dipeptidase D: G6053_10120.
* Glutathione + L-Amino acid => (5-L-Glutamyl)-L-amino acid + Cys-Gly. Glutathione + L-Amino acid <=> Cys-Gly + (5-L-Glutamyl)-L-amino acid (R01262, EC 2.3.2.2). Catalysed by gamma-glutamyltranspeptidase / glutathione hydrolase: ggt.
* R-S-Glutathione => R-S-Cysteinylglycine + L-Glutamate. R-S-Glutathione + H2O <=> R-S-Cysteinylglycine + L-Glutamate (R03916, EC 2.3.2.2). Catalysed by gamma-glutamyltranspeptidase / glutathione hydrolase: ggt.
* R-S-Cysteinylglycine => S-Substituted L-cysteine + Glycine. R-S-Cysteinylglycine + H2O <=> S-Substituted L-cysteine + Glycine (R04951, EC 3.4.11.2, 3.4.13.-). Catalysed by aminopeptidase N: G6053_03470; dipeptidase D: G6053_10120.
* NADP+ => NADPH. Isocitrate + NADP+ <=> 2-Oxoglutarate + CO2 + NADPH + H+ (R00267, EC 1.1.1.42). Catalysed by isocitrate dehydrogenase: G6053_16390, icd (G6053_19870).
* NADP+ => NADPH. 6-Phospho-D-gluconate + NADP+ <=> D-Ribulose 5-phosphate + CO2 + NADPH + H+ (R01528, EC 1.1.1.44). Catalysed by 6-phosphogluconate dehydrogenase: gndA (G6053_18930).
* NADP+ => NADPH. beta-D-Glucose 6-phosphate + NADP+ <=> D-Glucono-1,5-lactone 6-phosphate + NADPH + H+ (R02736, EC 1.1.1.363, 1.1.1.49). Catalysed by glucose-6-phosphate 1-dehydrogenase: G6053_18925.
* Putrescine => Spermidine. S-Adenosylmethioninamine + Putrescine <=> 5'-Methylthioadenosine + Spermidine (R01920, EC 2.5.1.16). Catalysed by spermidine synthase: G6053_20710.
* Cadaverine => Aminopropylcadaverine. S-Adenosylmethioninamine + Cadaverine <=> 5'-Methylthioadenosine + Aminopropylcadaverine (R08359, EC 2.5.1.16). Catalysed by spermidine synthase: G6053_20710.
